EMBL GEMs Desulfovibrio fructosivorans JJ: Exchange and demand reactions
Organism: Desulfovibrio fructosivorans JJ
139 reactions.

Boundary reactions, extracellular space, both ways: H2O; H+; 2-Phosphoglycolate; L-Leucine; 3'-AMP; 3'-cmp; 3'-GMP; 3-Methylbutanoic acid; 3-Oxoadipate; L-alanine-D-glutamate-meso-2,6-diaminoheptanedioate; 3'-UMP; 4-Hydroxybenzoate; L-Alanine; Chloride; L-alanine-D-glutamate-meso-2,6-diaminoheptanedioate-D-alanine; L-Arabinose; Alpha-L-Arabinan (3 subunits); 4-Aminobutanoate; Acetaldehyde; Acetate; Choline; Phosphate; R Acetoin; Adenosine; Ammonium; L-Cysteine; D-Alanine; L-Glutamine; L-Threonine; L-Arginine; N-Acetyl-D-glucosamine(anhydrous)N-Acetylmuramic acid; D Arabinose; Fe3+; L-Lysine; Ornithine; Arsenite; Arsenate; Potassium; L-Proline; Beta-Alanine; Methanol; Butyrate (n-C4:0); Benzoate; Calcium; Citrate; Magnesium; Mn2+; Co2+; Zinc; Succinate; Formate; CO2; Coenzyme A; Cu2+; O2; L-Glutamate; Cytidine; Deoxyadenosine; Decanoate (n-C10:0); Deoxycytidine; Dihydroxyacetone; D-Lactate; D-Serine; Deoxyuridine; Ethanolamine; Ethanol; H2; Fe2+; D-Fructose; Glycerophosphoglycerol; Reduced glutathione; D-Glucuronate; Glycerol 3-phosphate; D-Glyceraldehyde; Glycine betaine; Glycolate; Glycerol; Guanine; Hydrogen sulfide; 4-Hydroxyphenylacetate; Hypoxanthine; Hexanoate (n-C6:0); Taurine; Indole 3 acetaldehyde; L-Isoleucine; Indole; L-Lactate; Maltohexaose; D-Mannose; Two linked disacharide pentapeptide murein units (uncrosslinked, middle of chain); Two disacharide linked murein units, pentapeptide crosslinked tetrapeptide (A2pm->D-ala) (middle of chain); Three disacharide linked murein units (pentapeptide crosslinked tetrapeptide (A2pm->D-ala) tetrapeptide corsslinked tetrapeptide (A2pm->D-ala)) (middle of chain); Two disacharide linked murein units, tetrapeptide corsslinked tetrapeptide (A2pm->D-ala) (middle of chain); Three disacharide linked murein units (tetrapeptide crosslinked tetrapeptide (A2pm->D-ala) & tetrapeptide corsslinked tetrapeptide (A2pm->D-ala)) (middle of chain); Two linked disacharide pentapeptide and tetrapeptide murein units (uncrosslinked, middle of chain); Two linked disacharide tetrapeptide murein units (uncrosslinked, middle of chain); Two linked disacharide tetrapeptide and tripeptide murein units (uncrosslinked, middle of chain); Two linked disacharide pentapeptide and tripeptide murein units (uncrosslinked, middle of chain); Molybdate; Methanesulfonate; Nitrous oxide; NMN; Nitrite; N Ribosylnicotinamide C11H15N2O5; Nitrate; Uridine; Undecaprenyl diphosphate galactose-rhamnose-mannose-abequose-acetyl; Octanoate (n-C8:0); Phenylacetic acid; (R)-Pantothenate; Propionate (n-C3:0); 1-Propanol; L-Prolinylglycine; Putrescine; Pyruvate; Sulfate; Urate; L-Valine; Ribitol; Spermidine; Urea; Salmochelin-S4-Fe-III; Salmochelin-S4; Sulfur; D-tartrate; L-tartrate; Thymidine; Toluene; Thiosulfate; Uracil; Xanthine.

Boundary reactions, cytosol, leaves the system: 2-Octaprenyl-6-hydroxyphenol; 4-Hydroxy-benzyl alcohol; 5'-deoxyribose; Aminoacetaldehyde; Bis-molybdopterin guanine dinucleotide; Heme O; Lipoate (protein bound); Siroheme.